Organism: Brassica napus
Source: MapMan bin assignment (PLAZA 5.0)

Genes assigned to this bin (6):
A02p18410, A07p29990, A07p39050, C02p30490, C06p34400, C06p47260

MapMan bin: Vesicle trafficking > endocytic trafficking > ESCRT-mediated sorting > ESCRT-III complex > associated component VPS46/CHMP1
Identifier: 22.4.1.3.5
Parent bin: Vesicle trafficking > endocytic trafficking > ESCRT-mediated sorting > ESCRT-III complex
